Organism: Cardamine hirsuta
Source: MapMan bin assignment (PLAZA 5.0)

Genes assigned to this bin (1):
- CARHR139150

MapMan bin: Multi-process regulation > phosphatidylinositol and inositol phosphate system > biosynthesis > inositol phosphate kinase activities > inositol trisphosphate kinase (ITPK4)
Identifier: 27.5.1.5.4
Parent bin: Multi-process regulation > phosphatidylinositol and inositol phosphate system > biosynthesis > inositol phosphate kinase activities
